Menaquinone biosynthesis in Pseudovibrio axinellae

Class: Quinol/quinone metabolism. Proteins placed by automatic annotation (unreviewed entries).

Sub-pathway: menaquinol from 1,4-dihydroxy-2-naphthoate
Step 2 of 2: demethylmenaquinone methyltransferase (EC 2.1.1.163); 2-methoxy-6-polyprenyl-1,4-benzoquinol methylase (EC 2.1.1.201). Genes: ubiE_3 (PsAD2_01850, A0A165Z771)
  a 2-demethylmenaquinol + S-adenosyl-L-methionine = a menaquinol + S-adenosyl-L-homocysteine + H(+) [RHEA:42640]
  a 2-methoxy-6-(all-trans-polyprenyl)benzene-1,4-diol + S-adenosyl-L-methionine = a 5-methoxy-2-methyl-3-(all-trans-polyprenyl)benzene-1,4-diol + S-adenosyl-L-homocysteine + H(+) [RHEA:28286]
